# Bacterial secretion system - Paenibacillus lautus
KEGG pathway plw03070
Organism: Paenibacillus lautus (Prokaryotes > Bacteria > Bacilli > Paenibacillus)
The steps and any description are KEGG's general ones. This genome's genes are matched to them by orthology.
Class: Environmental Information Processing > Membrane transport

Genes:
- secD (D5F53_21805): protein translocase subunit SecD [K03072]
- secF (D5F53_21800): protein translocase subunit SecF [K03074]
- secE (D5F53_01065): preprotein translocase subunit SecE [K03073]
- secG (D5F53_28235): preprotein translocase subunit SecG [K03075]
- secY (D5F53_01245): preprotein translocase subunit SecY [K03076]
- yajC (D5F53_21830): preprotein translocase subunit YajC [K03210]
- yidC (D5F53_29990): membrane protein insertase YidC [K03217]
- secA (D5F53_00580): preprotein translocase subunit SecA [K03070; EC 7.4.2.8]
- ftsY (D5F53_09065): signal recognition particle-docking protein FtsY [K03110]
- D5F53_09110: signal recognition particle protein [K03106; EC 3.6.5.4]
- tatA (D5F53_03475): twin-arginine translocase TatA/TatE family subunit [K03116]
- D5F53_13555: twin-arginine translocase TatA/TatE family subunit [K03116]
- tatA (D5F53_15290): twin-arginine translocase TatA/TatE family subunit [K03116]
- D5F53_26075: twin-arginine translocase TatA/TatE family subunit [K03116]
- tatA (D5F53_31575): twin-arginine translocase TatA/TatE family subunit [K03116]
- tatC (D5F53_03480): twin-arginine translocase subunit TatC [K03118]
- tatC (D5F53_15295): twin-arginine translocase subunit TatC [K03118]
- tatC (D5F53_26095): twin-arginine translocase subunit TatC [K03118]
- tatC (D5F53_31570): twin-arginine translocase subunit TatC [K03118]
